Cell cycle organisation > organellar DNA replication > DNA gyrase complex > subunit A
Davidia involucrata, MapMan bin assignment (PLAZA 5.0)

Identifier: 13.5.3.1
Parent bin: Cell cycle organisation > organellar DNA replication > DNA gyrase complex

Genes assigned to this bin (1):
- Dinv24598
